Organism: Zoysia japonica ssp. nagirizaki
Source: MapMan bin assignment (PLAZA 5.0)

D-arabinose-5-phosphate isomerase (1):
Zjn_sc00045.1.g03830.1.sm.mkhc

Synthase (2):
Zjn_sc00063.1.g03180.1.sm.mkhc, Zjn_sc00071.1.g00880.1.sm.mk

Synthetase (1):
Zjn_sc00027.1.g01870.1.sm.mkhc

MapMan bin: Cell wall organisation > pectin > rhamnogalacturonan II > biosynthesis > 2-keto-3-deoxymanno-octulosonic acid (KDO) biosynthesis
Identifier: 21.3.3.1.2
Parent bin: Cell wall organisation > pectin > rhamnogalacturonan II > biosynthesis
Child terms with annotated genes: Cell wall organisation > pectin > rhamnogalacturonan II > biosynthesis > 2-keto-3-deoxymanno-octulosonic acid (KDO) biosynthesis > D-arabinose-5-phosphate isomerase (1); Cell wall organisation > pectin > rhamnogalacturonan II > biosynthesis > 2-keto-3-deoxymanno-octulosonic acid (KDO) biosynthesis > KDO-8-phosphate synthase (2); Cell wall organisation > pectin > rhamnogalacturonan II > biosynthesis > 2-keto-3-deoxymanno-octulosonic acid (KDO) biosynthesis > CMP-KDO synthetase (1)
